EMBL GEMs Aminobacter aminovorans KCTC 2477: Membrane Lipid Metabolism
Organism: Aminobacter aminovorans KCTC 2477
55 reactions and 44 genes.
The model file names no subsystems; reactions are grouped by the subsystem or pathway that their identifiers have in BiGG, VMH, KEGG or MetaCyc, so a group may be only a fragment of its pathway.

- Butanoyl-CoA + FAD ⇌ Crotonoyl-CoA + FADH2 in the cytosol. Acyl-CoA dehydrogenase (butanoyl-CoA) (EC 1.3.99.3), encoded by WP_067961029.1 or WP_067962169.1 or WP_067964631.1 or WP_067968466.1 or WP_067969525.1 or WP_083948771.1.
- (S)-3-Hydroxybutanoyl-CoA ⇌ Crotonoyl-CoA + H2O in the cytosol. 3-hydroxyacyl-CoA dehydratase (3-hydroxybutanoyl-CoA) (EC 4.2.1.55), encoded by WP_067962128.1 or WP_067962872.1 or WP_067965743.1 or WP_067967731.1 or WP_067968368.1 or WP_067969519.1.
- FAD + Hexanoyl-CoA (n-C6:0CoA) ⇌ FADH2 + Trans-Hex-2-enoyl-CoA in the cytosol. Acyl-CoA dehydrogenase (hexanoyl-CoA) (EC 1.3.99.3), encoded by WP_067961029.1 or WP_067962169.1 or WP_067964631.1 or WP_067968466.1 or WP_067969525.1 or WP_083948771.1.
- (S)-3-Hydroxyhexanoyl-CoA ⇌ H2O + Trans-Hex-2-enoyl-CoA in the cytosol. 3-hydroxyacyl-CoA dehydratase (3-hydroxyhexanoyl-CoA) (EC 4.2.1.74), encoded by WP_067962128.1 or WP_067962872.1 or WP_067965743.1 or WP_067967731.1 or WP_067968368.1 or WP_067969519.1.
- FAD + Octanoyl-CoA (n-C8:0CoA) ⇌ FADH2 + Trans-Oct-2-enoyl-CoA in the cytosol. Acyl-CoA dehydrogenase (octanoyl-CoA) (EC 1.3.99.3), encoded by WP_067961029.1 or WP_067962169.1 or WP_067964631.1 or WP_067968466.1 or WP_067969525.1 or WP_083948771.1.
- (S)-3-Hydroxyoctanoyl-CoA ⇌ H2O + Trans-Oct-2-enoyl-CoA in the cytosol. 3-hydroxyacyl-CoA dehydratase (3-hydroxyoctanoyl-CoA) (EC 4.2.1.74), encoded by WP_067962128.1 or WP_067962872.1 or WP_067965743.1 or WP_067967731.1 or WP_067968368.1 or WP_067969519.1.
- Dodecanoyl-CoA (n-C12:0CoA) + FAD → Trans-Dodec-2-enoyl-CoA + FADH2 in the cytosol. Acyl-CoA dehydrogenase (dodecanoyl-CoA) (EC 1.3.99.3), encoded by WP_067961029.1 or WP_067962169.1 or WP_067964631.1 or WP_067968466.1 or WP_067969525.1 or WP_083948771.1.
- (S)-3-Hydroxydodecanoyl-CoA ⇌ Trans-Dodec-2-enoyl-CoA + H2O in the cytosol. 3-hydroxyacyl-CoA dehydratase (3-hydroxydodecanoyl-CoA) (EC 4.2.1.74), encoded by WP_067962128.1 or WP_067962872.1 or WP_067965743.1 or WP_067967731.1 or WP_067968368.1 or WP_067969519.1.
- FAD + Tetradecanoyl-CoA (n-C14:0CoA) ⇌ FADH2 + Trans-Tetradec-2-enoyl-CoA in the cytosol. Acyl-CoA dehydrogenase (tetradecanoyl-CoA) (EC 1.3.99.3), encoded by WP_067961029.1 or WP_067962169.1 or WP_067964631.1 or WP_067968466.1 or WP_067969525.1 or WP_083948771.1.
- Tetradecenoyl-CoA (n-C14:1CoA) ⇌ Trans-Tetradec-2-enoyl-CoA in the cytosol. 3-cis-2-trans-enoyl-CoA isomerase (EC 5.3.3.8), encoded by WP_067962872.1 or WP_067967731.1 or WP_067968368.1 or WP_067969519.1 or WP_083948395.1.
- (S)-3-Hydroxytetradecanoyl-CoA ⇌ H2O + Trans-Tetradec-2-enoyl-CoA in the cytosol. 3-hydroxyacyl-CoA dehydratase (3-hydroxytetradecanoyl-CoA) (EC 4.2.1.74), encoded by WP_067962128.1 or WP_067962872.1 or WP_067965743.1 or WP_067967731.1 or WP_067968368.1 or WP_067969519.1.
- FAD + Stearoyl-CoA (n-C18:0CoA) ⇌ FADH2 + Trans-Octadec-2-enoyl-CoA in the cytosol. Acyl-CoA dehydrogenase (octadecanoyl-CoA), encoded by WP_067961029.1 or WP_067962169.1 or WP_067964631.1 or WP_067968466.1 or WP_067969525.1 or WP_083948771.1.
- Octadecenoyl-CoA (n-C18:1CoA) ⇌ Trans-Octadec-2-enoyl-CoA in the cytosol. 3-cis-2-trans-enoyl-CoA isomerase (EC 5.3.3.8), encoded by WP_067962872.1 or WP_067967731.1 or WP_067968368.1 or WP_067969519.1 or WP_083948395.1.
- (S)-3-Hydroxyoctadecanoyl-CoA ⇌ H2O + Trans-Octadec-2-enoyl-CoA in the cytosol. 3-hydroxyacyl-CoA dehydratase (3-hydroxyoctadecanoyl-CoA) (EC 4.2.1.134), encoded by WP_067962128.1 or WP_067962872.1 or WP_067967731.1 or WP_067968368.1 or WP_067969519.1.
- Hexadecenoyl-CoA (n-C16:1CoA) ⇌ Trans-Hexadec-2-enoyl-CoA in the cytosol. 3-cis-2-trans-enoyl-CoA isomerase (EC 5.3.3.8), encoded by WP_067962872.1 or WP_067967731.1 or WP_067968368.1 or WP_067969519.1 or WP_083948395.1.
- FAD + Palmitoyl-CoA (n-C16:0CoA) ⇌ FADH2 + Trans-Hexadec-2-enoyl-CoA in the cytosol. Acyl-CoA dehydrogenase (hexadecanoyl-CoA) (EC 1.3.99.3), encoded by WP_067961029.1 or WP_067962169.1 or WP_067964631.1 or WP_067968466.1 or WP_067969525.1 or WP_083948771.1.
- (S)-3-Hydroxyhexadecanoyl-CoA ⇌ H2O + Trans-Hexadec-2-enoyl-CoA in the cytosol. 3-hydroxyacyl-CoA dehydratase (3-hydroxyhexadecanoyl-CoA) (EC 4.2.1.74), encoded by WP_067962128.1 or WP_067962872.1 or WP_067965743.1 or WP_067967731.1 or WP_067968368.1 or WP_067969519.1.
- 2 Acetyl-CoA ⇌ Acetoacetyl-CoA + CoA in the cytosol. Acetyl-CoA C-acetyltransferase (EC 2.3.1.9), encoded by WP_067956699.1 or WP_067962115.1 or WP_067962167.1 or WP_067965446.1 or WP_067966916.1 or WP_067967721.1 or WP_067969535.1.
- Acetoacetyl-CoA + H+ + NADH ⇌ (S)-3-Hydroxybutanoyl-CoA + NAD+ in the cytosol. 3-hydroxyacyl-CoA dehydrogenase (acetoacetyl-CoA) (EC 1.1.1.35), encoded by WP_067962128.1 or WP_067966133.1 or WP_067966165.1.
- (S)-3-Hydroxybutanoyl-CoA + NAD+ → Acetoacetyl-CoA + H+ + NADH in the cytosol. 3-hydroxyacyl-CoA dehydrogenase (acetoacetyl-CoA) (EC 1.1.1.35), encoded by WP_067962128.1 or WP_067964491.1 or WP_083948395.1.
- Acetoacetyl-CoA + CoA → 2 Acetyl-CoA in the cytosol. 3-ketoacyl-CoA thiolase (EC 2.3.1.9), encoded by WP_067962167.1 or WP_083948646.1.
- Acetyl-CoA + Butanoyl-CoA ⇌ 3-Oxohexanoyl-CoA + CoA in the cytosol. Acetyl-CoA C-acyltransferase (butanoyl-CoA) (r) (EC 2.3.1.9), encoded by WP_067962167.1 or WP_067965446.1 or WP_067969535.1.
- 3-Oxohexanoyl-CoA + H+ + NADH ⇌ (S)-3-Hydroxyhexanoyl-CoA + NAD+ in the cytosol. 3-hydroxyacyl-CoA dehydrogenase (3-oxohexanoyl-CoA) (EC 1.1.1.35), encoded by WP_067962128.1 or WP_067966133.1 or WP_067966165.1.
- (S)-3-Hydroxyhexanoyl-CoA + NAD+ → 3-Oxohexanoyl-CoA + H+ + NADH in the cytosol. 3-hydroxyacyl-CoA dehydrogenase (3-oxohexanoyl-CoA) (EC 1.1.1.35), encoded by WP_067962128.1 or WP_067964491.1 or WP_083948395.1.
- Acetyl-CoA + Hexanoyl-CoA (n-C6:0CoA) ⇌ 3-Oxooctanoyl-CoA + CoA in the cytosol. Acetyl-CoA C-acyltransferase (hexanoyl-CoA) (r) (EC 2.3.1.9), encoded by WP_067962167.1 or WP_067965446.1.
- 3-Oxooctanoyl-CoA + H+ + NADH ⇌ (S)-3-Hydroxyoctanoyl-CoA + NAD+ in the cytosol. 3-hydroxyacyl-CoA dehydrogenase (3-oxooctanoyl-CoA) (EC 1.1.1.35), encoded by WP_067962128.1 or WP_067966133.1 or WP_067966165.1.
- (S)-3-Hydroxyoctanoyl-CoA + NAD+ → 3-Oxooctanoyl-CoA + H+ + NADH in the cytosol. 3-hydroxyacyl-CoA dehydrogenase (3-oxooctanoyl-CoA) (EC 1.1.1.35), encoded by WP_067962128.1 or WP_067964491.1 or WP_083948395.1.
- Acetyl-CoA + Octanoyl-CoA (n-C8:0CoA) ⇌ 3-Oxodecanoyl-CoA + CoA in the cytosol. Acetyl-CoA C-acyltransferase (octanoyl-CoA) (r) (EC 2.3.1.9), encoded by WP_067962167.1 or WP_067965446.1.
- 3-Oxodecanoyl-CoA + H+ + NADH ⇌ (S)-3-Hydroxydecanoyl-CoA + NAD+ in the cytosol. 3-hydroxyacyl-CoA dehydrogenase (3-oxodecanoyl-CoA) (EC 1.1.1.35), encoded by WP_067962128.1 or WP_067966133.1 or WP_067966165.1.
- (S)-3-Hydroxydecanoyl-CoA ⇌ Trans-Dec-2-enoyl-CoA + H2O in the cytosol. 3-hydroxyacyl-CoA dehydratase (3-hydroxydecanoyl-CoA) (EC 4.2.1.74), encoded by WP_067962128.1 or WP_067962872.1 or WP_067965743.1 or WP_067967731.1 or WP_067968368.1 or WP_067969519.1.
- Decanoyl-CoA (n-C10:0CoA) + FAD ⇌ Trans-Dec-2-enoyl-CoA + FADH2 in the cytosol. Acyl-CoA dehydrogenase (decanoyl-CoA) (EC 1.3.99.3), encoded by WP_067961029.1 or WP_067962169.1 or WP_067964631.1 or WP_067968466.1 or WP_067969525.1 or WP_083948771.1.
- (S)-3-Hydroxydecanoyl-CoA + NAD+ → 3-Oxodecanoyl-CoA + H+ + NADH in the cytosol. 3-hydroxyacyl-CoA dehydrogenase (3-oxodecanoyl-CoA) (EC 1.1.1.35), encoded by WP_067962128.1 or WP_067964491.1 or WP_083948395.1.
- Acetyl-CoA + Dodecanoyl-CoA (n-C12:0CoA) ⇌ 3-Oxotetradecanoyl-CoA + CoA in the cytosol. Acetyl-CoA C-acyltransferase (dodecanoyl-CoA) (r) (EC 2.3.1.9), encoded by WP_067962167.1 or WP_067965446.1.
- 3-Oxotetradecanoyl-CoA + H+ + NADH ⇌ (S)-3-Hydroxytetradecanoyl-CoA + NAD+ in the cytosol. 3-hydroxyacyl-CoA dehydrogenase (3-oxotetradecanoyl-CoA) (EC 1.1.1.35), encoded by WP_067962128.1 or WP_067966133.1 or WP_067966165.1.
- (S)-3-Hydroxytetradecanoyl-CoA + NAD+ → 3-Oxotetradecanoyl-CoA + H+ + NADH in the cytosol. 3-hydroxyacyl-CoA dehydrogenase (3-oxotetradecanoyl-CoA) (EC 1.1.1.35), encoded by WP_067962128.1 or WP_067964491.1 or WP_083948395.1.
- Acetyl-CoA + Tetradecanoyl-CoA (n-C14:0CoA) ⇌ 3-Oxohexadecanoyl-CoA + CoA in the cytosol. Acetyl-CoA C-acyltransferase (tetradecanoyl-CoA) (r) (EC 2.3.1.9), encoded by WP_067962167.1 or WP_067965446.1.
- 3-Oxohexadecanoyl-CoA + H+ + NADH ⇌ (S)-3-Hydroxyhexadecanoyl-CoA + NAD+ in the cytosol. 3-hydroxyacyl-CoA dehydrogenase (3-oxohexadecanoyl-CoA) (EC 1.1.1.35), encoded by WP_067962128.1 or WP_067966133.1 or WP_067966165.1.
- (S)-3-Hydroxyhexadecanoyl-CoA + NAD+ → 3-Oxohexadecanoyl-CoA + H+ + NADH in the cytosol. 3-hydroxyacyl-CoA dehydrogenase (3-oxohexadecanoyl-CoA) (EC 1.1.1.35), encoded by WP_067962128.1 or WP_067964491.1 or WP_083948395.1.
- 3-Oxooctadecanoyl-CoA + CoA ⇌ Acetyl-CoA + Palmitoyl-CoA (n-C16:0CoA) in the cytosol. Acetyl-CoA acyltransferase (hexadecanoyl-CoA), (r), encoded by WP_067962167.1 or WP_067965446.1.
- Acetyl-CoA + ATP + Bicarbonate → ADP + H+ + Malonyl-CoA + Phosphate in the cytosol. Acetyl-CoA carboxylase (EC 6.4.1.2), encoded by WP_067955728.1 and WP_067957550.1 and WP_067961557.1 and WP_067961559.1.
- Acyl carrier protein + Malonyl-CoA ⇌ CoA + Malonyl-[acyl-carrier protein] in the cytosol. Malonyl-CoA-ACP transacylase (EC 2.3.1.86), encoded by WP_067964078.1 or (WP_055978681.1 and WP_067964078.1).
- Acetoacetyl-ACP + 14 H+ + 4 Malonyl-[acyl-carrier protein] + 10 NADPH → 4 Acyl carrier protein + 4 CO2 + Dodecanoyl-ACP (n-C12:0ACP) + 5 H2O + 10 NADP+ in the cytosol. Fatty acid biosynthesis (n-C12:0), encoded by (WP_067954422.1 and WP_067954424.1 and WP_067964622.1 and WP_067966850.1) or (WP_067954422.1 and WP_067964075.1 and WP_067964622.1 and WP_067966850.1).
- Acyl carrier protein + Acetyl-CoA ⇌ Acetyl-ACP + CoA in the cytosol. Acetyl-CoA ACP transacylase (EC 2.3.1.86), encoded by WP_067954424.1 or WP_067962826.1 or WP_067962946.1 or WP_067964075.1 or (WP_055978681.1 and WP_067962946.1).
- Acetyl-ACP + H+ + Malonyl-[acyl-carrier protein] → Acyl carrier protein + Acetoacetyl-ACP + CO2 in the cytosol. Beta-ketoacyl-ACP synthase (EC 2.3.1.86), encoded by WP_067954424.1 or WP_067961083.1 or WP_067962826.1 or WP_067962946.1 or WP_067964075.1 or WP_067965249.1 or (WP_067955170.1 and WP_067962826.1).
- Acetoacetyl-ACP + 17 H+ + 5 Malonyl-[acyl-carrier protein] + 12 NADPH → 5 Acyl carrier protein + 5 CO2 + 6 H2O + Myristoyl-ACP (n-C14:0ACP) + 12 NADP+ in the cytosol. Fatty acid biosynthesis (n-C14:0), encoded by (WP_067954422.1 and WP_067954424.1 and WP_067964622.1 and WP_067966850.1) or (WP_067954422.1 and WP_067964075.1 and WP_067964622.1 and WP_067966850.1) or (WP_067961083.1 and WP_067962382.1 and WP_067964392.1 and WP_067964622.1).
- Acetoacetyl-ACP + 20 H+ + 6 Malonyl-[acyl-carrier protein] + 14 NADPH → 6 Acyl carrier protein + 6 CO2 + 7 H2O + 14 NADP+ + Palmitoyl-ACP (n-C16:0ACP) in the cytosol. Fatty acid biosynthesis (n-C16:0), encoded by (WP_067954422.1 and WP_067954424.1 and WP_067964622.1 and WP_067966850.1) or (WP_067954422.1 and WP_067964075.1 and WP_067964622.1 and WP_067966850.1) or (WP_067961083.1 and WP_067962382.1 and WP_067964392.1 and WP_067964622.1).
- Acetoacetyl-ACP + 22 H+ + 7 Malonyl-[acyl-carrier protein] + 15 NADPH → 7 Acyl carrier protein + 7 CO2 + 8 H2O + 15 NADP+ + Cis-octadec-11-enoyl-[acyl-carrier protein] (n-C18:1) in the cytosol. Fatty acid biosynthesis (n-C18:1), encoded by WP_067961083.1 and WP_067962382.1 and WP_067964392.1 and WP_067964622.1.
- Dodecanoyl-ACP (n-C12:0ACP) + 2 H+ + Malonyl-[acyl-carrier protein] + NADPH → (R)-3-Hydroxytetradecanoyl-[acyl-carrier protein] + Acyl carrier protein + CO2 + NADP+ in the cytosol. 3-hydroxy-myristoyl-ACP synthesis, encoded by (WP_067954424.1 and WP_067966850.1) or (WP_067964075.1 and WP_067966850.1) or (WP_067954787.1 and WP_067955170.1 and WP_067962826.1) or (WP_067955170.1 and WP_067957353.1 and WP_067962826.1) or (WP_067955170.1 and WP_067962826.1 and WP_067966850.1).
- Acetyl-CoA + H+ + Malonyl-[acyl-carrier protein] → Acetoacetyl-ACP + CO2 + CoA in the cytosol. Beta-ketoacyl-ACP synthase (2) (EC 2.3.1.180), encoded by WP_067962826.1 or WP_067962946.1 or WP_067964075.1 or (WP_067955170.1 and WP_067962826.1).
- H+ + Malonyl-[acyl-carrier protein] → Acetyl-ACP + CO2 in the cytosol. Malonyl-ACP decarboxylase (EC 4.1.1.87), encoded by WP_067954424.1 or WP_067955170.1 or WP_067962826.1 or WP_067962946.1 or WP_067964075.1.
- 3-Oxododecanoyl-CoA + CoA → Acetyl-CoA + Decanoyl-CoA (n-C10:0CoA) in the cytosol. Acetyl-CoA C-acyltransferase (decanoyl-CoA) (r) (EC 2.3.1.9), encoded by WP_067962167.1 or WP_067965446.1.
- 3-Oxododecanoyl-CoA + H+ + NADH ⇌ (S)-3-Hydroxydodecanoyl-CoA + NAD+ in the cytosol. 3-hydroxyacyl-CoA dehydrogenase (3-oxododecanoyl-CoA) (EC 1.1.1.35), encoded by WP_067962128.1 or WP_067966133.1 or WP_067966165.1.
- (S)-3-Hydroxydodecanoyl-CoA + NAD+ → 3-Oxododecanoyl-CoA + H+ + NADH in the cytosol. 3-hydroxyacyl-CoA dehydrogenase (3-oxododecanoyl-CoA) (EC 1.1.1.35), encoded by WP_067962128.1 or WP_067964491.1 or WP_083948395.1.
- 3-Oxooctadecanoyl-CoA + H+ + NADH ⇌ (S)-3-Hydroxyoctadecanoyl-CoA + NAD+ in the cytosol. 3-hydroxyacyl-CoA dehydrogenase (3-oxooctadecanoyl-CoA), peroxisomal (EC 1.1.1.35), encoded by WP_067962128.1 or WP_067966133.1 or WP_067966165.1.
- (S)-3-Hydroxyoctadecanoyl-CoA + NAD+ → 3-Oxooctadecanoyl-CoA + H+ + NADH in the cytosol. 3-hydroxyacyl-CoA dehydrogenase (3-oxooctadecanoyl-CoA) (EC 1.1.1.35), encoded by WP_067962128.1 or WP_083948395.1.

Genes: WP_067956699.1, WP_067962115.1, WP_067962167.1, WP_067965446.1, WP_067966916.1, WP_067967721.1, WP_067969535.1, WP_067955728.1, WP_067957550.1, WP_067961557.1, WP_067961559.1, WP_067961029.1, WP_067962169.1, WP_067964631.1, WP_067968466.1, WP_067969525.1, WP_083948771.1, WP_067954424.1, WP_067962826.1, WP_067962946.1, WP_067964075.1, WP_055978681.1, WP_067954422.1, WP_067964622.1, WP_067966850.1, WP_067961083.1, WP_067962382.1, WP_067964392.1, WP_067962872.1, WP_067967731.1, WP_067968368.1, WP_067969519.1, WP_083948395.1, WP_067962128.1, WP_067965743.1, WP_067966133.1, WP_067966165.1, WP_067964491.1, WP_067965249.1, WP_067955170.1, WP_067954787.1, WP_067957353.1, WP_083948646.1, WP_067964078.1